# Ddx46
Organism: Mus musculus (translated from human by orthology)
Evidence: text mining, prediction, high-throughput screens or automatic expansion of pathway diagrams; not curated as such by hand
Identifier: Q569Z5
Protein name: Probable ATP-dependent RNA helicase DDX46

Text-mined or predicted regulation:
Phosphorylation at Ser804 by Csnk2a2 [KEA; PMID 17570479]